Hydrogen sulfide biosynthesis in Mycobacterium shottsii

Class: Sulfur metabolism. Proteins placed by automatic annotation (unreviewed entries).

Sub-pathway: sulfite from sulfate
Step 1 of 3: sulfate adenylyltransferase (EC 2.7.7.4). Genes: cysD (MSHO_16690, A0A7I7L928)
  sulfate + ATP + H(+) = adenosine 5'-phosphosulfate + diphosphate [RHEA:18133]
Step 1 of 3: sulfate adenylyltransferase (EC 2.7.7.4); adenylyl-sulfate kinase (EC 2.7.1.25). Genes: cysNC (MSHO_16700, A0A7I7L992)
  sulfate + ATP + H(+) = adenosine 5'-phosphosulfate + diphosphate [RHEA:18133]
  adenosine 5'-phosphosulfate + ATP = 3'-phosphoadenylyl sulfate + ADP + H(+) [RHEA:24152]
